One subsystem of EMBL GEMs Gracilibacillus orientalis CGMCC 1 4250, a genome-scale metabolic model of Gracilibacillus orientalis CGMCC 1 4250: 3 reactions and 3 genes.
The model file names no subsystems; reactions are grouped by the subsystem or pathway that their identifiers have in BiGG, VMH, KEGG or MetaCyc, so a group may be only a fragment of its pathway.

1. Deoxyadenosine kinase, EC 2.7.1.76
   ATP + Deoxyadenosine => ADP + DAMP + H+  (cytosol)
   Genes: WP_091485592.1

2. Gnnuc, EC 3.2.2.8
   Guanosine + H2O => Guanine + D-Ribose  (cytosol)
   Genes: WP_091486658.1

3. Nucleoside diphosphate kinase  ATPIDP, EC 2.7.4.6
   ATP + IDP => ADP + ITP  (cytosol)
   Genes: WP_091483449.1

Genes: WP_091485592.1, WP_091486658.1, WP_091483449.1

Subsystem: Purine metabolism